Pathway: Mismatch repair - Kluyvera intermedia
KEGG pathway kie03430
Organism: Kluyvera intermedia (Prokaryotes > Bacteria > Enterobacteria > Kluyvera)
Genes are placed on KEGG's reference pathway by orthology. The organism may not use every step.
Class: Genetic Information Processing > Replication and repair

DNA mismatch repair (MMR) is a highly conserved biological pathway that plays a key role in maintaining genomic stability. MMR corrects DNA mismatches generated during DNA replication, thereby preventing mutations from becoming permanent in dividing cells. MMR also suppresses homologous recombination and was recently shown to play a role in DNA damage signaling. Defects in MMR are associated with genome-wide instability, predisposition to certain types of cancer including HNPCC, resistance to certain chemotherapeutic agents, and abnormalities in meiosis and sterility in mammalian systems. The Escherichia coli MMR pathway has been extensively studied and is well characterized. In E. coli, the mismatch-activated MutS-MutL-ATP complex licenses MutH to incise the nearest unmethylated GATC sequence. UvrD and an exonuclease generate a gap. This gap is filled by pol III and DNA ligase. The GATC sites are then methylated by Dam. Several human MMR proteins have been identified based on their homology to E. coli MMR proteins. These include human homologs of MutS and MutL. Although E. coli MutS and MutL proteins are homodimers, human MutS and MutL homologs are heterodimers. The role of hemimethylated dGATC sites as a signal for strand discrimination is not conserved from E. coli to human. Human MMR is presumed to be nick-directed in vivo, and is thought to discriminate daughter and template strands using a strand-specific nick.

Genes:
mutS (NCTC12125_04951): DNA mismatch repair protein mutS [K03555]
mutL_1 (NCTC12125_03304): DNA mismatch repair protein mutL [K03572]
mutH (NCTC12125_04840): Methyl-directed mismatch repair protein [K03573]
uvrD (NCTC12125_03580): DNA helicase II [K03657; EC 5.6.2.4]
sbcB (NCTC12125_00657): Exodeoxyribonuclease I [K01141; EC 3.1.11.1]
xseA_1 (NCTC12125_00222): Exodeoxyribonuclease 7 large subunit [K03601; EC 3.1.11.6]
xseB (NCTC12125_02611): Exodeoxyribonuclease 7 small subunit [K03602; EC 3.1.11.6]
exoX (NCTC12125_00952): Exodeoxyribonuclease 10 [K10857; EC 3.1.11.-]
recJ (NCTC12125_04748): Single-stranded-DNA-specific exonuclease recJ [K07462; EC 3.1.-.-]
ssb (NCTC12125_03429): Helix-destabilizing protein [K03111]
dnaE (NCTC12125_02840): DNA polymerase III subunit alpha [K02337; EC 2.7.7.7]
dnaN (NCTC12125_03795): DNA polymerase III subunit beta [K02338; EC 2.7.7.7]
holA (NCTC12125_02334): DNA polymerase III subunit delta [K02340; EC 2.7.7.7]
holB (NCTC12125_01795): DNA polymerase III subunit delta' [K02341; EC 2.7.7.7]
dnaQ (NCTC12125_02805): DNA polymerase III subunit epsilon [K02342; EC 2.7.7.7]
holE (NCTC12125_00954): DNA polymerase III subunit theta [K02345; EC 2.7.7.7]
holC (NCTC12125_03169): DNA polymerase III subunit chi [K02339; EC 2.7.7.7]
holD (NCTC12125_03087): DNA polymerase III subunit psi [K02344; EC 2.7.7.7]
ligA_1 (NCTC12125_00295): DNA ligase [K01972; EC 6.5.1.2]
ligB (NCTC12125_03916): DNA ligase B [K01972; EC 6.5.1.2]
dam (NCTC12125_04264): DNA adenine methylase [K06223; EC 2.1.1.72]
